Clusters of the STRING functional association network
Organism: Vibrio natriegens
Each line gives the genes, then the name.

ANQ21865.1, ANQ21866.1, ANQ22009.1, ANQ22010.1, ANQ22376.1, BA893_12085 -> OmpR/PhoB-type DNA-binding domain, and His Kinase A (phosphoacceptor) domain
ANQ20809.1, motB, ANQ20874.1, ANQ20875.1, flgB, ANQ20879.1, ANQ20880.1, ANQ20881.1, ANQ20882.1, FlgG, flgH, flgI, ANQ20886.1, FlgK, ANQ20888.1, ANQ20889.1, fliA, ANQ22261.1, ANQ22262.1, ANQ22263.1, flhB, ANQ22265.1, fliQ, fliP, ANQ22268.1, FliN, ANQ22270.1, fliL, ANQ22272.1, ANQ22273.1, fliI, ANQ22275.1, ANQ22276.1, ANQ22277.1, fliE, ANQ22283.1, fliD, ANQ22288.1, ANQ22289.1, ANQ22933.1 -> Flagellar assembly
ANQ20809.1, motB, ANQ20874.1, ANQ20875.1, flgB, ANQ20879.1, ANQ20880.1, ANQ20881.1, ANQ20882.1, FlgG, flgH, flgI, ANQ20886.1, FlgK, ANQ20888.1, fliA, ANQ22263.1, flhB, ANQ22265.1, fliQ, fliP, ANQ22268.1, FliN, ANQ22270.1, fliL, ANQ22272.1, ANQ22273.1, fliI, ANQ22275.1, ANQ22276.1, ANQ22277.1, fliE, ANQ22283.1, fliD, ANQ22933.1 -> Flagellar assembly
flgB, ANQ20879.1, ANQ20880.1, ANQ20881.1, ANQ20882.1, FlgG, flgH, flgI, ANQ20886.1, FlgK, ANQ20888.1, ANQ22263.1, flhB, ANQ22265.1, fliQ, fliP, ANQ22268.1, FliN, ANQ22270.1, ANQ22272.1, fliI, ANQ22275.1, ANQ22276.1, ANQ22277.1, fliE, ANQ22283.1, fliD -> Flagellar assembly
flgB, ANQ20879.1, ANQ20880.1, ANQ20881.1, ANQ20882.1, FlgG, flgH, flgI, ANQ20886.1, FliN, ANQ22270.1, ANQ22272.1, fliI, ANQ22275.1, ANQ22276.1, ANQ22277.1, fliE -> Bacterial-type flagellum basal body, and Bacterial-type flagellum assembly
flgB, ANQ20879.1, ANQ20880.1, ANQ20882.1, FlgG, flgH, flgI, ANQ20886.1 -> Bacterial-type flagellum basal body, rod, and Amidase activity
FliN, ANQ22270.1, fliI, ANQ22275.1, ANQ22276.1, ANQ22277.1, fliE -> Cytoskeletal motor activity
rph, ANQ20586.1, rppH, rnd, ANQ21276.1, ANQ21364.1, ANQ23119.1, rsmF, ANQ21936.1, RpsA, rne, pnp, rlmE, ANQ23171.1, pcnB, rnr, hfq, rhlB, ANQ23012.1, tmcA, rnr-2, rhlE, nnrE, ANQ24088.1, ANQ24260.1, deaD, rnb, ANQ24790.1 -> Mixed, incl. RNA degradation, and mRNA metabolic process
rph, rnd, ANQ21276.1, ANQ21364.1, ANQ23119.1, rsmF, RpsA, rne, pnp, rlmE, ANQ23171.1, pcnB, rnr, hfq, rhlB, ANQ23012.1, tmcA, rnr-2, ANQ24088.1, ANQ24260.1, rnb, ANQ24790.1 -> Mixed, incl. mRNA metabolic process, and Exoribonuclease activity
ANQ22263.1, flhB, ANQ22265.1, fliQ, fliP -> Bacterial flagellum protein export, and Bacterial-type flagellum assembly
rph, rnd, ANQ21276.1, ANQ21364.1, ANQ23119.1, rsmF, RpsA, rlmE, ANQ23171.1, rnr, rhlB, ANQ23012.1, tmcA, rnr-2, ANQ24088.1, ANQ24260.1, ANQ24790.1 -> Mixed, incl. DEAD/DEAH box helicase domain, and Exoribonuclease activity
rph, rnd, ANQ21364.1, ANQ23119.1, RpsA, rnr, tmcA, rnr-2 -> Exoribonuclease activity, and Helicase-associated domain
ANQ20876.1, ANQ20877.1, ANQ21096.1, ANQ23123.1, ANQ21593.1, ANQ21947.1, ANQ22253.1, cheB, ANQ22257.1, ANQ22258.1, ANQ22259.1, ANQ22652.1, ANQ23318.1, ANQ23722.1, ANQ23727.1, ANQ24896.1, ANQ24369.1, ANQ24506.1, ANQ24543.1, ANQ24601.1 -> Bacterial chemotaxis
ANQ20876.1, ANQ20877.1, ANQ23123.1, ANQ21947.1, ANQ22253.1, cheB, ANQ22257.1, ANQ22258.1, ANQ22259.1, ANQ22652.1, ANQ23318.1, ANQ23727.1, ANQ24896.1, ANQ24369.1, ANQ24601.1 -> Bacterial chemotaxis
ANQ20876.1, ANQ20877.1, ANQ23123.1, ANQ22253.1, cheB, ANQ22257.1, ANQ23318.1, ANQ23727.1, ANQ24369.1, ANQ24601.1 -> CheW-like domain, and Protein methylesterase activity
ANQ20876.1, ANQ23123.1, ANQ22257.1, ANQ23727.1, ANQ24601.1 -> CheW-like domain, and Protein methylesterase activity
ANQ20993.1, ANQ20994.1, ANQ20995.1, ANQ20996.1, ANQ24860.1, ANQ23367.1 -> Signal transduction histidine kinase, DctB (C4-dicarboxylate transport system regulator), and Bacterial regulatory protein, Fis family
ANQ21350.1, ANQ21351.1, ANQ23110.1, ANQ21352.1, BA893_07725, ANQ21565.1 -> Mixed, incl. Cyclic nucleotide-binding domain, and Bacterial-type flagellum-dependent swarming motility
ANQ21321.1, ANQ21322.1, ANQ21323.1, ANQ21324.1, ANQ21325.1 -> Mixed, incl. Zinc-binding ribosomal protein, and Pseudouridine synthase, RsuA/RluB/E/F, catalytic domain
ntrC, GlnL, glnE, ANQ20627.1, ANQ21620.1, ANQ21717.1, ANQ21898.1, ANQ23153.1, ANQ22326.1, glnD, ANQ22529.1, ANQ22530.1, BA893_13240, ANQ22695.1, ANQ22903.1 -> Mixed, incl. Bacterial regulatory protein, Fis family, and Regulation of nitrogen utilization
ANQ21898.1, ANQ23153.1, BA893_13240, ANQ22695.1, ANQ22903.1 -> Mixed, incl. RNA polymerase core enzyme binding, and Sigma-70 region 3
glnE, ANQ21620.1, ANQ22326.1, glnD, ANQ22529.1, ANQ22530.1 -> Regulation of nitrogen utilization, and Ammonium/urea transporter
ppa, ANQ20676.1, ANQ20677.1, rdgC, ANQ20679.1, ANQ20680.1, ANQ20681.1, ANQ20682.1, ppk, ANQ20685.1, ANQ20686.1, pstB, ANQ20688.1, ANQ20689.1, ANQ21289.1, ANQ24387.1, pstB-2, ANQ24786.1, ANQ24787.1, ANQ24788.1 -> Phosphate ion transport, and Polyphosphate kinase activity
ANQ20682.1, ANQ20685.1, ANQ20686.1, pstB, ANQ20688.1, ANQ24387.1, pstB-2, ANQ24786.1, ANQ24787.1, ANQ24788.1 -> Phosphate ion transport
ANQ20682.1, ANQ20685.1, ANQ20686.1, pstB, ANQ24387.1 -> Phosphate binding protein, and Inorganic phosphate transmembrane transporter activity
ANQ20676.1, ANQ20677.1, rdgC, ANQ20679.1, ANQ20680.1, ANQ20681.1 -> Mixed, incl. 4Fe-4S dicluster domain, and Peptidase U32
hflD, mnmA, ANQ21259.1, ANQ21734.1, ANQ21735.1, ProX, ANQ21737.1, ANQ21738.1, ANQ21739.1, ANQ21740.1, ANQ21741.1, ANQ21742.1, ANQ21743.1, ANQ21744.1, ANQ21745.1, ANQ22947.1, ANQ22948.1, ANQ22950.1, ANQ22951.1, rhtB, ANQ23537.1, ANQ23989.1, ANQ23990.1, ANQ23991.1 -> Mixed, incl. Organic cation transport, and Amine transmembrane transporter activity
ANQ21734.1, ANQ21735.1, ProX, ANQ21737.1, ANQ21738.1, ANQ21739.1, ANQ21740.1, ANQ21741.1, ANQ21742.1, ANQ21743.1, ANQ21744.1, ANQ21745.1, ANQ23989.1, ANQ23990.1, ANQ23991.1 -> Mixed, incl. Organic cation transport, and Amine transmembrane transporter activity
ANQ21737.1, ANQ21738.1, ANQ21739.1, ANQ21740.1, ANQ21741.1 -> Mixed, incl. Thiaminase activity, and Tetratricopeptide repeat
ANQ21734.1, ANQ21735.1, ProX, ANQ23989.1, ANQ23990.1, ANQ23991.1 -> Glycine betaine transport, and Amine transmembrane transporter activity
rsmF, rlmE, ANQ23012.1, ANQ24088.1, ANQ24260.1 -> RNA (C5-cytosine) methyltransferase, and FtsJ-like methyltransferase
ANQ22947.1, ANQ22950.1, ANQ22951.1, rhtB, ANQ23537.1 -> Mixed, incl. Signal transduction c-di-GMP phosphodiesterase, EAL/HD-GYP domain-containing, and Homoserine transport
ANQ20171.1, ANQ20172.1, TolC, ANQ21019.1, ANQ21020.1, ANQ21231.1, ANQ21232.1, ANQ21296.1, ANQ21297.1, ANQ21298.1, ANQ21299.1, ANQ21300.1, ANQ21301.1, ANQ21302.1, ANQ21725.1, ANQ21726.1, ANQ21727.1, ANQ21728.1, ANQ21729.1, ANQ23276.1, ANQ23277.1, ANQ23510.1, macB, ANQ23512.1, ANQ23584.1, ANQ23585.1, ANQ23586.1, ANQ23720.1, ANQ23721.1, ANQ24185.1, ANQ24186.1, ANQ24187.1, ANQ24188.1, ANQ24189.1, ANQ24283.1, ANQ24284.1, ANQ24285.1, ANQ24286.1, ANQ24553.1, ANQ24554.1, ANQ24555.1, ANQ24800.1, ANQ24801.1, ANQ24802.1 -> Mixed, incl. RND efflux pump, membrane fusion protein, and Multidrug efflux transporter AcrB TolC docking domain, DN/DC subdomains
ANQ20171.1, ANQ20172.1, TolC, ANQ21019.1, ANQ21020.1, ANQ21231.1, ANQ21232.1, ANQ21296.1, ANQ21297.1, ANQ21298.1, ANQ21299.1, ANQ21300.1, ANQ21301.1, ANQ21302.1, ANQ21725.1, ANQ21726.1, ANQ21727.1, ANQ21728.1, ANQ21729.1, ANQ23276.1, ANQ23277.1, ANQ23510.1, macB, ANQ23512.1, ANQ23584.1, ANQ23585.1, ANQ23586.1, ANQ23720.1, ANQ23721.1, ANQ24283.1, ANQ24284.1, ANQ24285.1, ANQ24286.1, ANQ24553.1, ANQ24554.1, ANQ24555.1, ANQ24800.1, ANQ24801.1, ANQ24802.1 -> Mixed, incl. RND efflux pump, membrane fusion protein, and Multidrug efflux transporter AcrB TolC docking domain, DN/DC subdomains
ANQ20171.1, ANQ20172.1, TolC, ANQ21019.1, ANQ21020.1, ANQ21231.1, ANQ21232.1, ANQ21725.1, ANQ21726.1, ANQ21727.1, ANQ21728.1, ANQ21729.1, ANQ23276.1, ANQ23277.1, ANQ23510.1, macB, ANQ23512.1, ANQ23584.1, ANQ23585.1, ANQ23586.1, ANQ23720.1, ANQ23721.1, ANQ24283.1, ANQ24284.1, ANQ24285.1, ANQ24286.1, ANQ24553.1, ANQ24554.1, ANQ24555.1, ANQ24800.1, ANQ24801.1, ANQ24802.1 -> Mixed, incl. RND efflux pump, membrane fusion protein, and Multidrug efflux transporter AcrB TolC docking domain, DN/DC subdomains
ANQ20171.1, ANQ20172.1, TolC, ANQ21019.1, ANQ21020.1, ANQ21231.1, ANQ21232.1, ANQ23276.1, ANQ23277.1, ANQ23510.1, macB, ANQ23512.1, ANQ23584.1, ANQ23585.1, ANQ23586.1, ANQ23720.1, ANQ23721.1, ANQ24283.1, ANQ24284.1, ANQ24285.1, ANQ24286.1 -> RND efflux pump, membrane fusion protein, and Multidrug efflux transporter AcrB TolC docking domain, DN/DC subdomains
ANQ20171.1, ANQ20172.1, TolC, ANQ21019.1, ANQ21020.1, ANQ21231.1, ANQ21232.1, ANQ23510.1, macB, ANQ23512.1, ANQ23584.1, ANQ23585.1, ANQ23586.1, ANQ23720.1, ANQ23721.1 -> RND efflux pump, membrane fusion protein, and MMPL family
ANQ23584.1, ANQ23585.1, ANQ23586.1, ANQ23720.1, ANQ23721.1 -> Mixed, incl. Hydrophobe/amphiphile efflux-1 HAE1, and RND efflux system, outer membrane lipoprotein, NodT
ANQ20171.1, ANQ20172.1, TolC, ANQ21231.1, ANQ21232.1 -> beta-Lactam resistance
ANQ21726.1, ANQ21727.1, ANQ21728.1, ANQ21729.1, ANQ24553.1, ANQ24554.1, ANQ24555.1 -> Mixed, incl. ABC-2 type transporter, and ABC-2 transporter
